Aminobenzoate degradation - Thermodesulfobium narugense
KEGG pathway tnr00627
Organism: Thermodesulfobium narugense (Prokaryotes > Bacteria > Thermodesulfobiota > Thermodesulfobium)
Genes are placed on KEGG's reference pathway by orthology. The organism may not use every step.
Only part of this genome's gene assignments is listed here.
Class: Metabolism > Xenobiotics biodegradation and metabolism

[Reactions]
  Benzoyl phosphate => Benzoate. Benzoyl phosphate + H2O <=> Benzoate + Orthophosphate (R01421, EC 3.6.1.7). Catalysed by acylphosphatase: Thena_1807.
  Phenol => 4-Hydroxybenzoate. 4-Hydroxybenzoate <=> Phenol + CO2 (R01238, EC 4.1.1.61). Catalysed by flavin prenyltransferase: Thena_1476.
  Benzamide => Benzoate. Benzamide + H2O <=> Benzoate + Ammonia (R05590, EC 3.5.1.4). Catalysed by amidase: Thena_0861.
